Organism: Setaria viridis
Source: MapMan bin assignment (PLAZA 5.0)

DCMP deaminase (1):
LOC117838043

Deoxyuridine triphosphatase (1):
LOC117836465

Deoxyguanidine triphosphatase (1):
LOC117858589

MapMan bin: Nucleotide metabolism > deoxynucleotides > catabolism
Identifier: 6.3.3
Parent bin: Nucleotide metabolism > deoxynucleotides
Child terms with annotated genes: Nucleotide metabolism > deoxynucleotides > catabolism > dCMP deaminase (1); Nucleotide metabolism > deoxynucleotides > catabolism > deoxyuridine triphosphatase (DUT) (1); Nucleotide metabolism > deoxynucleotides > catabolism > deoxyguanidine triphosphatase (VEN4) (1)
